MapMan bin: Protein modification > phosphorylation > protein serine/threonine phosphatase superfamily > PPP Fe-Zn-dependent phosphatase families > PP5-class phosphatase
Species: Eragrostis curvula
Database: MapMan bin assignment (PLAZA 5.0)
Identifier: 18.4.25.1.4
Parent bin: Protein modification > phosphorylation > protein serine/threonine phosphatase superfamily > PPP Fe-Zn-dependent phosphatase families

Genes assigned to this bin (2):
- EJB05_32483
- EJB05_33054
